Organism: Thermotomaculum hydrothermale. Proteins placed by automatic annotation (unreviewed entries).

Sub-pathway: L-serine from 3-phospho-D-glycerate
Step 2 of 3: phosphoserine transaminase (EC 2.6.1.52). Genes: serC (TTHT_0933, A0A7R6PTQ2)
  O-phospho-L-serine + 2-oxoglutarate = 3-phosphooxypyruvate + L-glutamate [RHEA:14329]
  4-(phosphooxy)-L-threonine + 2-oxoglutarate = (R)-3-hydroxy-2-oxo-4-phosphooxybutanoate + L-glutamate [RHEA:16573]

Pathway: L-serine biosynthesis (amino-acid biosynthesis) in Thermotomaculum hydrothermale.
